Vitamin B6 metabolism - Borreliella yangtzensis
KEGG pathway byn00750
Organism: Borreliella yangtzensis (Prokaryotes > Bacteria > Spirochaetota > Borreliella)
Derived from the reference map by orthology, which does not show that the pathway is active here.
Class: Metabolism > Metabolism of cofactors and vitamins

[Reactions]
Pyridoxal => Pyridoxal phosphate. ATP + Pyridoxal <=> ADP + Pyridoxal phosphate (R00174, EC 2.7.1.35). Catalysed by pyridoxine kinase: QIA34_04430.
Pyridoxine => Pyridoxine phosphate. ATP + Pyridoxine <=> ADP + Pyridoxine phosphate (R01909, EC 2.7.1.35). Catalysed by pyridoxine kinase: QIA34_04430.
Pyridoxamine => Pyridoxamine phosphate. ATP + Pyridoxamine <=> ADP + Pyridoxamine phosphate (R02493, EC 2.7.1.35). Catalysed by pyridoxine kinase: QIA34_04430.
